Polypeptide chain elongation in Pseudomonas saudiphocaensis

Class: Protein biosynthesis. Proteins placed by automatic annotation (unreviewed entries).

Other members. Genes: efp (BN1079_01077, A0A078LRQ2)
